# Amino sugar and nucleotide sugar metabolism - Agrobacterium fabrum
KEGG pathway atu00520
Organism: Agrobacterium fabrum (Prokaryotes > Bacteria > Alphaproteobacteria > Agrobacterium)
Projected from a reference pathway through KEGG orthologs, so not all of it need apply to this organism.
Class: Metabolism > Glycan biosynthesis and metabolism

[UDP-MurNAc biosynthesis, Fru-6P => UDP-MurNAc (module M00995, complete in this genome)]
1. D-Fructose 6-phosphate => D-Glucosamine 6-phosphate. L-Glutamine + D-Fructose 6-phosphate <=> L-Glutamate + D-Glucosamine 6-phosphate (R00768, EC 2.6.1.16). Catalysed by glutamine---fructose-6-phosphate transaminase (isomerizing): glmS (Atu1786), glmS (Atu2607).
2. D-Glucosamine 6-phosphate <=> alpha-D-Glucosamine 1-phosphate. alpha-D-Glucosamine 1-phosphate <=> D-Glucosamine 6-phosphate (R02060, EC 5.4.2.10). Catalysed by phosphoglucosamine mutase: mrsA (Atu3709).
3. alpha-D-Glucosamine 1-phosphate => N-Acetyl-alpha-D-glucosamine 1-phosphate. Acetyl-CoA + alpha-D-Glucosamine 1-phosphate <=> CoA + N-Acetyl-alpha-D-glucosamine 1-phosphate (R05332, EC 2.3.1.157). Catalysed by bifunctional UDP-N-acetylglucosamine pyrophosphorylase / glucosamine-1-phosphate N-acetyltransferase: glmU (Atu1787).
4. N-Acetyl-alpha-D-glucosamine 1-phosphate => UDP-N-acetyl-alpha-D-glucosamine. UTP + N-Acetyl-alpha-D-glucosamine 1-phosphate <=> Diphosphate + UDP-N-acetyl-alpha-D-glucosamine (R00416, EC 2.7.7.23). Catalysed by bifunctional UDP-N-acetylglucosamine pyrophosphorylase / glucosamine-1-phosphate N-acetyltransferase: glmU.
5. UDP-N-acetyl-alpha-D-glucosamine => UDP-N-acetyl-3-(1-carboxyvinyl)-D-glucosamine. Phosphoenolpyruvate + UDP-N-acetyl-alpha-D-glucosamine <=> UDP-N-acetyl-3-(1-carboxyvinyl)-D-glucosamine + Orthophosphate (R00660, EC 2.5.1.7). Catalysed by UDP-N-acetylglucosamine 1-carboxyvinyltransferase: murA (Atu0539).
6. UDP-N-acetyl-3-(1-carboxyvinyl)-D-glucosamine => UDP-N-acetylmuramate. UDP-N-acetylmuramate + NAD+ <=> UDP-N-acetyl-3-(1-carboxyvinyl)-D-glucosamine + NADH + H+ (R03191, EC 1.3.1.98). Catalysed by UDP-N-acetylmuramate dehydrogenase: murB (Atu2092). Alternatively: UDP-N-acetylmuramate + NADP+ <=> UDP-N-acetyl-3-(1-carboxyvinyl)-D-glucosamine + NADPH + H+ (R03192, EC 1.3.1.98). Catalysed by UDP-N-acetylmuramate dehydrogenase: murB.

[UDP-Glc biosynthesis, Glc => UDP-Glc (module M00549, complete in this genome)]
1. alpha-D-Glucose => alpha-D-Glucose 6-phosphate. ATP + alpha-D-Glucose <=> ADP + alpha-D-Glucose 6-phosphate (R01786, EC 2.7.1.2). Catalysed by glucokinase: glk (Atu0184). Alternatively: Polyphosphate + alpha-D-Glucose <=> Polyphosphate + alpha-D-Glucose 6-phosphate (R02189, EC 2.7.1.63). Catalysed by polyphosphate glucokinase: Atu4836.
2. alpha-D-Glucose 6-phosphate <=> D-Glucose 1-phosphate. D-Glucose 1-phosphate <=> alpha-D-Glucose 6-phosphate (R00959, EC 5.4.2.2). Catalysed by phosphoglucomutase: exoC (Atu4074).
3. D-Glucose 1-phosphate <=> UDP-glucose. UTP + D-Glucose 1-phosphate <=> Diphosphate + UDP-glucose (R00289, EC 2.7.7.9). Catalysed by UTP--glucose-1-phosphate uridylyltransferase: galU (Atu3778), exoN (Atu4050).

[UDP-Xyl/L-Ara biosynthesis, UDP-Glc => UDP-Xyl => UDP-L-Ala (module M00997, complete in this genome)]
1. UDP-glucose => UDP-glucuronate. UDP-glucose + H2O + 2 NAD+ <=> UDP-glucuronate + 2 NADH + 2 H+ (R00286, EC 1.1.1.22). Catalysed by UDPglucose 6-dehydrogenase: ugdH (Atu4149).
2. UDP-glucuronate => UDP-D-xylose. UDP-glucuronate <=> UDP-D-xylose + CO2 (R01384, EC 4.1.1.35). Catalysed by UDP-glucuronate decarboxylase: Atu3316.
3. UDP-D-xylose <=> UDP-L-arabinose. UDP-L-arabinose <=> UDP-D-xylose (R01473, EC 5.1.3.5). Catalysed by UDP-arabinose 4-epimerase: galE (Atu3315).

[GDP-Man biosynthesis, Fru-6P => GDP-Man (module M01000, complete in this genome)]
1. D-Fructose 6-phosphate <=> D-Mannose 6-phosphate. D-Mannose 6-phosphate <=> D-Fructose 6-phosphate (R00772, EC 5.3.1.8). Catalysed by mannose-1-phosphate guanylyltransferase / mannose-6-phosphate isomerase: manC (Atu3353).
2. D-Mannose 6-phosphate <=> D-Mannose 1-phosphate (R01818, EC 5.4.2.8). Catalysed by phosphomannomutase: noeK (Atu2379).
3. D-Mannose 1-phosphate <=> GDP-mannose. GTP + D-Mannose 1-phosphate <=> Diphosphate + GDP-mannose (R00885, EC 2.7.7.13). Catalysed by mannose-1-phosphate guanylyltransferase: manC.

[UDP-Galf biosynthesis, UDP-Glc => UDP-Galf (module M01004, complete in this genome)]
1. UDP-glucose <=> UDP-alpha-D-galactose (R00291, EC 5.1.3.2). Catalysed by UDP-glucose 4-epimerase: galE (Atu0530), galE_exoB (Atu4166).
2. UDP-alpha-D-galactose <=> UDP-alpha-D-galactofuranose (R00505, EC 5.4.99.9). Catalysed by UDP-galactopyranose mutase: glf (Atu3975).

[UDP-MurNAc biosynthesis, anhMurNAc => UDP-MurNAc (module M00996, partly present)]
1. 1,6-Anhydro-N-acetyl-beta-muramate => N-Acetylmuramic acid 6-phosphate. ATP + 1,6-Anhydro-N-acetyl-beta-muramate + H2O <=> ADP + N-Acetylmuramic acid 6-phosphate (R12755, EC 2.7.1.170). Catalysed by anhydro-N-acetylmuramic acid kinase: Atu1827.
2. N-Acetylmuramic acid 6-phosphate => N-Acetylmuramate. Reaction R11785. No gene is listed for this step.
3. N-Acetylmuramate => N-Acetylmuramic acid alpha-1-phosphate. N-Acetylmuramate + ATP <=> N-Acetylmuramic acid alpha-1-phosphate + ADP (R11024, EC 2.7.1.221). Catalysed by N-acetylmuramate 1-kinase: Atu0026.
4. N-Acetylmuramic acid alpha-1-phosphate => UDP-N-acetylmuramate. N-Acetylmuramic acid alpha-1-phosphate + UTP <=> UDP-N-acetylmuramate + Diphosphate (R11025, EC 2.7.7.99). Catalysed by N-acetyl-alpha-D-muramate 1-phosphate uridylyltransferase: Atu0025.

[Further reactions]
  UDP-glucuronate <=> UDP-D-galacturonate (R01385, EC 5.1.3.6). Catalysed by UDP-glucuronate 4-epimerase: lspL (Atu4148).
  N-Acetyl-D-glucosamine 6-phosphate => D-Glucosamine 6-phosphate. N-Acetyl-D-glucosamine 6-phosphate + H2O <=> D-Glucosamine 6-phosphate + Acetate (R02059, EC 3.5.1.25). Catalysed by N-acetylglucosamine-6-phosphate deacetylase: nagA (Atu2608).
  N-Acetyl-D-glucosamine => N-Acetyl-alpha-D-glucosamine 1-phosphate. N-Acetyl-D-glucosamine + ATP <=> N-Acetyl-alpha-D-glucosamine 1-phosphate + ADP (R08968, EC 2.7.1.162, 2.7.1.-). Catalysed by N-acetylmuramate 1-kinase: Atu0026.
  Chitobiose => N-Acetyl-D-glucosamine. Chitobiose + H2O <=> 2 N-Acetyl-D-glucosamine (R00022, EC 3.2.1.52). Catalysed by beta-N-acetylhexosaminidase: Atu1709; hexosaminidase: Atu2596.
  alpha-D-Glucose 6-phosphate <=> beta-D-Fructose 6-phosphate (R02740, EC 5.3.1.9). Catalysed by glucose-6-phosphate isomerase: pgi (Atu0404).
  alpha-D-Glucose 6-phosphate <=> D-Fructose 6-phosphate (R13199, EC 5.3.1.9). Catalysed by glucose-6-phosphate isomerase: pgi.
  D-Glucose 1-phosphate <=> ADP-glucose. ATP + D-Glucose 1-phosphate <=> Diphosphate + ADP-glucose (R00948, EC 2.7.7.27). Catalysed by glucose-1-phosphate adenylyltransferase: glgC (Atu4076).
  D-Glucose 1-phosphate <=> CDP-glucose. CTP + D-Glucose 1-phosphate <=> Diphosphate + CDP-glucose (R00956, EC 2.7.7.33). Catalysed by glucose-1-phosphate cytidylyltransferase: rfbF (Atu4797).
  D-Glucose 1-phosphate => dTDP-glucose. dTTP + D-Glucose 1-phosphate <=> Diphosphate + dTDP-glucose (R02328, EC 2.7.7.24). Catalysed by glucose-1-phosphate thymidylyltransferase: rfbA (Atu4615).
  UDP-L-arabinose <=> UDP-L-arabinofuranose (R09009, EC 5.4.99.9). Catalysed by UDP-galactopyranose mutase: glf.
  Arabinan => L-Arabinose. Arabinan + H2O <=> Arabinan + L-Arabinose (R01762, EC 3.2.1.55). Catalysed by alpha-L-arabinofuranosidase: arfA (Atu3104).
  D-Mannose => D-Mannose 6-phosphate. Protein N(pi)-phospho-L-histidine + D-Mannose <=> Protein histidine + D-Mannose 6-phosphate (R02630, EC 2.7.1.191). Catalysed by mannose PTS system EIIA component: Atu0031.
  D-Fructose => D-Fructose 6-phosphate. ATP + D-Fructose <=> ADP + D-Fructose 6-phosphate (R00760, EC 2.7.1.4). Catalysed by fructokinase: scrK (Atu0401).

[Compounds on the reference map, across all species]
UDP-glucose; D-Glucose; UDP-N-acetyl-alpha-D-glucosamine; UDP-alpha-D-galactose; D-Fructose 6-phosphate; D-Fructose; GDP-mannose; D-Glucose 1-phosphate; N-Acetyl-D-glucosamine; D-Mannose; UDP-glucuronate; D-Xylose; UDP-D-xylose; D-Glucuronate; UDP-N-acetyl-D-galactosamine; D-Arabinose; L-Arabinose; alpha-D-Glucose; D-Mannose 6-phosphate; GDP-L-fucose; D-Glucosamine; D-Galacturonate; D-Glucosamine 6-phosphate; N-Acetyl-D-glucosamine 6-phosphate; GDP-glucose; alpha-D-Galactose 1-phosphate; Chitin; ADP-glucose; CDP-glucose; UDP-D-galacturonate; D-Mannose 1-phosphate; N-Acetyl-D-mannosamine; alpha-D-Glucose 6-phosphate; Pectin; Chitosan; dTDP-glucose; UDP-L-arabinose; GDP-D-mannuronate; alpha-D-Galactose; L-Fucose; UDP-N-acetylmuramate; N-Acetyl-D-galactosamine; UDP-N-acetyl-D-mannosamine; UDP-apiose; Chitobiose; D-Galactosamine; GDP-L-galactose; 1,4-beta-D-Xylan; Arabinan; N-Acetylmuramate; L-Fucose 1-phosphate; UDP-alpha-D-galactofuranose; alpha-D-Xylose 1-phosphate; beta-L-Arabinose 1-phosphate; 1-Phospho-alpha-D-galacturonate; N-Acetyl-D-mannosamine 6-phosphate; N-Acetyl-alpha-D-glucosamine 1-phosphate; UDP-N-acetyl-3-(1-carboxyvinyl)-D-glucosamine; D-Glucuronate 1-phosphate; D-Glucosaminide; alpha-D-Glucosamine 1-phosphate; N-Acetyl-D-galactosamine 6-phosphate; D-Galactosamine 6-phosphate; UDP-6-sulfoquinovose; GDP-L-gulose; alpha-D-Arabinopyranose 1-phosphate; N-Acetylmuramic acid 6-phosphate; GDP-D-arabinopyranose; N-Acetyl-alpha-D-galactosamine 1-phosphate; UDP-L-arabinofuranose; 1,6-Anhydro-N-acetyl-beta-muramate; N-Acetylmuramic acid alpha-1-phosphate; alpha-D-Galactosamine 1-phosphate

[Modules complete in this genome]
  UDP-Glc biosynthesis, Glc => UDP-Glc (M00549)
  UDP-GlcNAc biosynthesis, prokaryotes, Fru-6P => UDP-GlcNAc (M00909)
  UDP-MurNAc biosynthesis, Fru-6P => UDP-MurNAc (M00995)
  UDP-Xyl/L-Ara biosynthesis, UDP-Glc => UDP-Xyl => UDP-L-Ala (M00997)
  UDP-GlcA/GalA biosynthesis, UDP-Glc => UDP-GlcA => UDP-GalA (M00999)
  UDP-Galf biosynthesis, UDP-Glc => UDP-Galf (M01004)
  GDP-Man biosynthesis, Fru-6P => GDP-Man (M01000)

[Related pathways]
  Glycolysis / Gluconeogenesis; Pentose and glucuronate interconversions; Fructose and mannose metabolism; Galactose metabolism; Ascorbate and aldarate metabolism; Starch and sucrose metabolism; Streptomycin biosynthesis; Polyketide sugar unit biosynthesis; Acarbose and validamycin biosynthesis; Lipopolysaccharide biosynthesis; Biosynthesis of various nucleotide sugars; Peptidoglycan biosynthesis
